Ribosome biogenesis in eukaryotes - Corynebacterium maris
KEGG pathway cmd03008
Organism: Corynebacterium maris (Prokaryotes > Bacteria > Actinomycetota > Corynebacterium)
The steps and any description are KEGG's general ones. This genome's genes are matched to them by orthology.
Class: Genetic Information Processing > Translation

Genes:
* rnc (B841_08375): ribonuclease III [K03685; EC 3.1.26.3]
* B841_10510: oligoribonuclease [K13288; EC 3.1.-.-]
